Organism: Aspergillus indologenus CBS 114.80. Proteins placed by automatic annotation (unreviewed entries).

Other members. Genes: BP00DRAFT_431260 (A0A2V5IYB2)

Pathway: pyridoxal 5'-phosphate salvage (cofactor metabolism) in Aspergillus indologenus CBS 114.80.
